Organism: Manihot esculenta
Source: PlantRegMap
Method: promoter scan with the factor's binding motif, no further support

Genes with the motif in their promoter (375):
Manes.01G012500, Manes.01G012800, Manes.01G013000, Manes.01G015200, Manes.01G019200, Manes.01G020100, Manes.01G024400, Manes.01G041600, Manes.01G064400, Manes.01G072600, Manes.01G077000, Manes.01G086300, Manes.01G090200, Manes.01G104900, Manes.01G114800, Manes.01G118300, Manes.01G118400, Manes.01G150000, Manes.01G151500, Manes.01G151800, Manes.01G167500, Manes.01G185100, Manes.01G195700, Manes.01G196500, Manes.01G201300,
Manes.01G201400, Manes.01G209000, Manes.01G213700, Manes.01G213800, Manes.01G217200, Manes.01G247400, Manes.01G248500, Manes.01G261700, Manes.01G267200, Manes.02G000800, Manes.02G016000, Manes.02G048200, Manes.02G053900, Manes.02G054100, Manes.02G057600, Manes.02G058700, Manes.02G059000, Manes.02G070100, Manes.02G072700, Manes.02G074300, Manes.02G116100, Manes.02G116200, Manes.02G126100, Manes.02G133200, Manes.02G168100,
Manes.02G176100, Manes.02G179700, Manes.02G190300, Manes.02G196600, Manes.02G199900, Manes.02G209000, Manes.03G001300, Manes.03G021300, Manes.03G023500, Manes.03G027900, Manes.03G029500, Manes.03G033800, Manes.03G038700, Manes.03G041700, Manes.03G042300, Manes.03G051600, Manes.03G055100, Manes.03G057500, Manes.03G062600, Manes.03G069900, Manes.03G084400, Manes.03G094000, Manes.03G102400, Manes.03G105800, Manes.03G109500,
Manes.03G110800, Manes.03G118800, Manes.03G119400, Manes.03G119900, Manes.03G120000, Manes.03G135500, Manes.03G136200, Manes.03G137400, Manes.03G144400, Manes.03G145400, Manes.03G158600, Manes.03G162400, Manes.03G164000, Manes.03G165500, Manes.03G166300, Manes.03G170900, Manes.03G177200, Manes.03G184100, Manes.03G184200, Manes.03G184500, Manes.03G197400, Manes.03G197600, Manes.03G197700, Manes.03G198100, Manes.04G004200,
Manes.04G008600, Manes.04G025000, Manes.04G028500, Manes.04G071200, Manes.04G072200, Manes.04G076300, Manes.04G092800, Manes.04G109900, Manes.04G124100, Manes.04G132600, Manes.04G144800, Manes.04G156300, Manes.04G157100, Manes.04G164000, Manes.05G001200, Manes.05G002800, Manes.05G004900, Manes.05G054500, Manes.05G063900, Manes.05G067900, Manes.05G072600, Manes.05G075500, Manes.05G085300, Manes.05G096800, Manes.05G107200,
Manes.05G126800, Manes.05G130700, Manes.05G138900, Manes.05G143700, Manes.05G147600, Manes.05G148500, Manes.05G167000, Manes.05G174600, Manes.06G009000, Manes.06G020900, Manes.06G047300, Manes.06G049600, Manes.06G064000, Manes.06G090800, Manes.06G091000, Manes.06G091100, Manes.06G096700, Manes.06G103100, Manes.06G116700, Manes.06G125800, Manes.06G135200, Manes.06G140600, Manes.06G151400, Manes.06G159700, Manes.06G161400,
Manes.06G172700, Manes.06G178100, Manes.07G033900, Manes.07G035600, Manes.07G036300, Manes.07G040800, Manes.07G047900, Manes.07G086500, Manes.07G104100, Manes.07G118800, Manes.07G124400, Manes.07G132300, Manes.07G136500, Manes.08G007200, Manes.08G018000, Manes.08G034500, Manes.08G034600, Manes.08G043600, Manes.08G044100, Manes.08G069400, Manes.08G069700, Manes.08G076800, Manes.08G078400, Manes.08G102200, Manes.08G114900,
Manes.08G142600, Manes.08G143800, Manes.08G144400, Manes.08G148300, Manes.08G166500, Manes.08G170200, Manes.08G173900, Manes.09G002900, Manes.09G013300, Manes.09G026300, Manes.09G028000, Manes.09G028200, Manes.09G028300, Manes.09G036900, Manes.09G044400, Manes.09G048000, Manes.09G048500, Manes.09G061300, Manes.09G070400, Manes.09G071300, Manes.09G076400, Manes.09G098900, Manes.09G102700, Manes.09G117900, Manes.09G120900,
Manes.09G121100, Manes.09G136800, Manes.09G141500, Manes.09G153800, Manes.09G157600, Manes.09G157700, Manes.09G159500, Manes.09G165800, Manes.09G176200, Manes.09G185800, Manes.10G004200, Manes.10G016200, Manes.10G020800, Manes.10G020900, Manes.10G030100, Manes.10G040100, Manes.10G062000, Manes.10G064400, Manes.10G065200, Manes.10G074100, Manes.10G086300, Manes.10G093300, Manes.10G121000, Manes.10G143600, Manes.11G000300,
Manes.11G017000, Manes.11G023900, Manes.11G040600, Manes.11G047100, Manes.11G060600, Manes.11G068300, Manes.11G081400, Manes.11G084100, Manes.11G087200, Manes.11G093600, Manes.11G112100, Manes.11G125400, Manes.11G142600, Manes.11G145500, Manes.11G147900, Manes.11G152500, Manes.11G155100, Manes.11G164500, Manes.12G023500, Manes.12G024900, Manes.12G032200, Manes.12G039300, Manes.12G056600, Manes.12G062200, Manes.12G062900,
Manes.12G073000, Manes.12G096200, Manes.12G099200, Manes.13G004800, Manes.13G021100, Manes.13G022800, Manes.13G046700, Manes.13G051700, Manes.13G056900, Manes.13G061300, Manes.13G062900, Manes.13G066800, Manes.13G072000, Manes.13G090000, Manes.13G097800, Manes.13G103800, Manes.13G110900, Manes.13G113500, Manes.13G115200, Manes.13G116600, Manes.13G127400, Manes.13G137400, Manes.13G141100, Manes.13G144600, Manes.14G016900,
Manes.14G021700, Manes.14G022600, Manes.14G049600, Manes.14G049700, Manes.14G056000, Manes.14G066900, Manes.14G073900, Manes.14G074300, Manes.14G080100, Manes.14G086300, Manes.14G099400, Manes.14G105300, Manes.14G105800, Manes.14G127400, Manes.14G134800, Manes.14G153300, Manes.14G167000, Manes.14G168000, Manes.15G002200, Manes.15G012500, Manes.15G022000, Manes.15G024700, Manes.15G032600, Manes.15G040500, Manes.15G043800,
Manes.15G059700, Manes.15G069100, Manes.15G071600, Manes.15G084200, Manes.15G109900, Manes.15G124300, Manes.15G129800, Manes.15G132600, Manes.15G138600, Manes.15G148400, Manes.15G154000, Manes.15G162000, Manes.15G165100, Manes.15G169000, Manes.15G176700, Manes.15G178800, Manes.16G012800, Manes.16G019600, Manes.16G027300, Manes.16G028400, Manes.16G030000, Manes.16G070500, Manes.16G075900, Manes.16G084400, Manes.16G084500,
Manes.16G102400, Manes.16G107900, Manes.16G120300, Manes.16G134600, Manes.16G135300, Manes.17G007800, Manes.17G014000, Manes.17G016200, Manes.17G034400, Manes.17G043500, Manes.17G051200, Manes.17G054400, Manes.17G058800, Manes.17G068800, Manes.17G084500, Manes.17G094900, Manes.17G102600, Manes.17G104400, Manes.17G108300, Manes.17G115000, Manes.17G115100, Manes.18G013000, Manes.18G020300, Manes.18G021700, Manes.18G036900,
Manes.18G047100, Manes.18G092500, Manes.18G096900, Manes.18G112600, Manes.18G121000, Manes.18G126100, Manes.18G132300, Manes.18G134100, Manes.18G134200, Manes.18G137800, Manes.18G146500, Manes.S019600, Manes.S020200, Manes.S031700, Manes.S033500, Manes.S033700, Manes.S043000, Manes.S044900, Manes.S050300, Manes.S068500, Manes.S089800, Manes.S095600, Manes.S108600, Manes.S110500, Manes.S113100

Regulon: Manes.01G194000 targets
